Menaquinone biosynthesis in Pseudazoarcus pumilus

Class: Quinol/quinone metabolism. Proteins placed by automatic annotation (unreviewed entries).

Sub-pathway: menaquinol from 1,4-dihydroxy-2-naphthoate
Step 2 of 2: demethylmenaquinone methyltransferase (EC 2.1.1.163); 2-methoxy-6-polyprenyl-1,4-benzoquinol methylase (EC 2.1.1.201). Genes: ubiE (C0099_15310, A0A2I6SAA1)
  a 2-demethylmenaquinol + S-adenosyl-L-methionine = a menaquinol + S-adenosyl-L-homocysteine + H(+) [RHEA:42640]
  a 2-methoxy-6-(all-trans-polyprenyl)benzene-1,4-diol + S-adenosyl-L-methionine = a 5-methoxy-2-methyl-3-(all-trans-polyprenyl)benzene-1,4-diol + S-adenosyl-L-homocysteine + H(+) [RHEA:28286]
